Pathway: Biosynthesis of unsaturated fatty acids - Triplophysa rosa
KEGG pathway tros01040
Organism: Triplophysa rosa (Eukaryotes > Animals > Fishes > Cypriniformes)
Projected from a reference pathway through KEGG orthologs, so not all of it need apply to this organism.
Class: Metabolism > Lipid metabolism

## beta-Oxidation, peroxisome, VLCFA (module M00861, complete in this genome)
1) (6Z,9Z,12Z,15Z,18Z,21Z)-Tetracosahexaenoyl-CoA => (2E,6Z,9Z,12Z,15Z,18Z,21Z)-Tetracosaheptaenoyl-CoA. (6Z,9Z,12Z,15Z,18Z,21Z)-Tetracosahexaenoyl-CoA + Oxygen <=> (2E,6Z,9Z,12Z,15Z,18Z,21Z)-Tetracosaheptaenoyl-CoA + Hydrogen peroxide (R07934, EC 1.3.3.6). Catalysed by acyl-CoA oxidase: acox3 (130554430), acox1 (130559055).
2) (2E,6Z,9Z,12Z,15Z,18Z,21Z)-Tetracosaheptaenoyl-CoA => (3R,6Z,9Z,12Z,15Z,18Z,21Z)-3-Hydroxytetracosahexaenoyl-CoA. (3R,6Z,9Z,12Z,15Z,18Z,21Z)-3-Hydroxytetracosahexaenoyl-CoA <=> (2E,6Z,9Z,12Z,15Z,18Z,21Z)-Tetracosaheptaenoyl-CoA + H2O (R07935, EC 4.2.1.119). Catalysed by (3R)-3-hydroxyacyl-CoA dehydrogenase / 3a,7a,12a-trihydroxy-5b-cholest-24-enoyl-CoA hydratase / enoyl-CoA hydratase 2: hsd17b4 (130567576).
3) (3R,6Z,9Z,12Z,15Z,18Z,21Z)-3-Hydroxytetracosahexaenoyl-CoA => (6Z,9Z,12Z,15Z,18Z,21Z)-3-Oxotetracosahexaenoyl-CoA. (3R,6Z,9Z,12Z,15Z,18Z,21Z)-3-Hydroxytetracosahexaenoyl-CoA + NAD+ <=> (6Z,9Z,12Z,15Z,18Z,21Z)-3-Oxotetracosahexaenoyl-CoA + NADH + H+ (R07936, EC 1.1.1.-). Catalysed by (3R)-3-hydroxyacyl-CoA dehydrogenase / 3a,7a,12a-trihydroxy-5b-cholest-24-enoyl-CoA hydratase / enoyl-CoA hydratase 2: hsd17b4.
4) (6Z,9Z,12Z,15Z,18Z,21Z)-3-Oxotetracosahexaenoyl-CoA => (4Z,7Z,10Z,13Z,16Z,19Z)-Docosahexaenoyl-CoA. (4Z,7Z,10Z,13Z,16Z,19Z)-Docosahexaenoyl-CoA + Acetyl-CoA <=> CoA + (6Z,9Z,12Z,15Z,18Z,21Z)-3-Oxotetracosahexaenoyl-CoA (R07937, EC 2.3.1.16, 2.3.1.176). Catalysed by acetyl-CoA acyltransferase 1: acaa1 (130547381); sterol carrier protein 2: scp2a (130554421).
5) New starting compound: (6Z,9Z,12Z,15Z,18Z)-Tetracosapentaenoyl-CoA => (2E,6Z,9Z,12Z,15Z,18Z)-Tetracosahexaenoyl-CoA. (6Z,9Z,12Z,15Z,18Z)-Tetracosapentaenoyl-CoA + Oxygen <=> (2E,6Z,9Z,12Z,15Z,18Z)-Tetracosahexaenoyl-CoA + Hydrogen peroxide (R07950, EC 1.3.3.6). Catalysed by acyl-CoA oxidase: acox3, acox1.
6) (2E,6Z,9Z,12Z,15Z,18Z)-Tetracosahexaenoyl-CoA => (3R,6Z,9Z,12Z,15Z,18Z)-3-Hydroxytetracosapentaenoyl-CoA. (3R,6Z,9Z,12Z,15Z,18Z)-3-Hydroxytetracosapentaenoyl-CoA <=> (2E,6Z,9Z,12Z,15Z,18Z)-Tetracosahexaenoyl-CoA + H2O (R07951, EC 4.2.1.119). Catalysed by (3R)-3-hydroxyacyl-CoA dehydrogenase / 3a,7a,12a-trihydroxy-5b-cholest-24-enoyl-CoA hydratase / enoyl-CoA hydratase 2: hsd17b4.
7) (3R,6Z,9Z,12Z,15Z,18Z)-3-Hydroxytetracosapentaenoyl-CoA => (6Z,9Z,12Z,15Z,18Z)-3-Oxotetracosapentaenoyl-CoA. (3R,6Z,9Z,12Z,15Z,18Z)-3-Hydroxytetracosapentaenoyl-CoA + NAD+ <=> (6Z,9Z,12Z,15Z,18Z)-3-Oxotetracosapentaenoyl-CoA + NADH + H+ (R07952, EC 1.1.1.-). Catalysed by (3R)-3-hydroxyacyl-CoA dehydrogenase / 3a,7a,12a-trihydroxy-5b-cholest-24-enoyl-CoA hydratase / enoyl-CoA hydratase 2: hsd17b4.
8) (6Z,9Z,12Z,15Z,18Z)-3-Oxotetracosapentaenoyl-CoA => (4Z,7Z,10Z,13Z,16Z)-Docosapentaenoyl-CoA. (4Z,7Z,10Z,13Z,16Z)-Docosapentaenoyl-CoA + Acetyl-CoA <=> CoA + (6Z,9Z,12Z,15Z,18Z)-3-Oxotetracosapentaenoyl-CoA (R07953, EC 2.3.1.16, 2.3.1.176). Catalysed by acetyl-CoA acyltransferase 1: acaa1; sterol carrier protein 2: scp2a.

## Further reactions
(4Z,7Z,10Z,13Z,16Z,19Z)-Docosahexaenoyl-CoA => (4Z,7Z,10Z,13Z,16Z,19Z)-Docosahexaenoic acid. (4Z,7Z,10Z,13Z,16Z,19Z)-Docosahexaenoyl-CoA + H2O <=> CoA + (4Z,7Z,10Z,13Z,16Z,19Z)-Docosahexaenoic acid (R08180, EC 3.1.2.2). Catalysed by acyl-coenzyme A thioesterase 1/2/4: acot20 (130565597).
Palmitoyl-CoA => Hexadecanoic acid. Palmitoyl-CoA + H2O <=> CoA + Hexadecanoic acid (R01274, EC 3.1.2.2). Catalysed by acyl-coenzyme A thioesterase 1/2/4: acot20; acyl-coenzyme A thioesterase 7: acot7 (130549590).
Palmitoyl-CoA => 3-Oxostearoyl-CoA + CO2 + CoA. Malonyl-CoA + Palmitoyl-CoA <=> 3-Oxostearoyl-CoA + CoA + CO2 (R07758, EC 2.3.1.199). Catalysed by elongation of very long chain fatty acids protein 6: elovl6l (130559242), elovl6 (130564281).
3-Oxostearoyl-CoA + NADPH + H+ => NADP+ + 3-Hydroxyoctadecanoyl-CoA. 3-Oxostearoyl-CoA + NADPH + H+ <=> 3-Hydroxyoctadecanoyl-CoA + NADP+ (R07759, EC 1.1.1.330). Catalysed by 17beta-estradiol 17-dehydrogenase / very-long-chain 3-oxoacyl-CoA reductase: hsd20b2 (130548560), hsd17b12a (130551630), hsd17b12b (130558986).
3-Hydroxyoctadecanoyl-CoA => (2E)-Octadecenoyl-CoA. 3-Hydroxyoctadecanoyl-CoA <=> (2E)-Octadecenoyl-CoA + H2O (R07760, EC 4.2.1.134). Catalysed by very-long-chain (3R)-3-hydroxyacyl-CoA dehydratase: hacd1 (130553416), hacd2 (130555468), hacd3 (130562409).
NADPH + H+ + (2E)-Octadecenoyl-CoA => Stearoyl-CoA. (2E)-Octadecenoyl-CoA + NADPH + H+ <=> Stearoyl-CoA + NADP+ (R07761, EC 1.3.1.93). Catalysed by very-long-chain enoyl-CoA reductase: tecrl2a (130547110), tecrb (130553215), tecrl2b (130554102), tecra (130561021).
Stearoyl-CoA => Oleoyl-CoA. Stearoyl-CoA + 2 Ferrocytochrome b5 + Oxygen + 2 H+ <=> Oleoyl-CoA + 2 Ferricytochrome b5 + 2 H2O (R02222, EC 1.14.19.1). Catalysed by stearoyl-CoA desaturase (Delta-9 desaturase): scdb (130559471), scd (130568879).
Oleoyl-CoA => (9Z)-Octadecenoic acid. Oleoyl-CoA + H2O <=> CoA + (9Z)-Octadecenoic acid (R08176, EC 3.1.2.2). Catalysed by acyl-coenzyme A thioesterase 1/2/4: acot20; acyl-coenzyme A thioesterase 7: acot7.
Linoleoyl-CoA => gamma-Linolenoyl-CoA. Linoleoyl-CoA + 2 Ferrocytochrome b5 + Oxygen + 2 H+ <=> gamma-Linolenoyl-CoA + 2 Ferricytochrome b5 + 2 H2O (R03814, EC 1.14.19.3). Catalysed by acyl-CoA 6-desaturase (Delta-6 desaturase): fads2 (130551795).
gamma-Linolenoyl-CoA => (6Z,9Z,12Z)-Octadecatrienoic acid. gamma-Linolenoyl-CoA + H2O <=> CoA + (6Z,9Z,12Z)-Octadecatrienoic acid (R08181, EC 3.1.2.2). Catalysed by acyl-coenzyme A thioesterase 1/2/4: acot20; acyl-coenzyme A thioesterase 7: acot7.
Linoleoyl-CoA => Linoleate. Linoleoyl-CoA + H2O <=> CoA + Linoleate (R08177, EC 3.1.2.2). Catalysed by acyl-coenzyme A thioesterase 1/2/4: acot20; acyl-coenzyme A thioesterase 7: acot7.
(9Z,12Z,15Z)-Octadecatrienoyl-CoA => (6Z,9Z,12Z,15Z)-Octadecatetraenoyl-CoA. (9Z,12Z,15Z)-Octadecatrienoyl-CoA + 2 Ferrocytochrome b5 + Oxygen + 2 H+ <=> (6Z,9Z,12Z,15Z)-Octadecatetraenoyl-CoA + 2 Ferricytochrome b5 + 2 H2O (R07933, EC 1.14.19.3). Catalysed by acyl-CoA 6-desaturase (Delta-6 desaturase): fads2.
(9Z,12Z,15Z)-Octadecatrienoyl-CoA => (9Z,12Z,15Z)-Octadecatrienoic acid. (9Z,12Z,15Z)-Octadecatrienoyl-CoA + H2O <=> CoA + (9Z,12Z,15Z)-Octadecatrienoic acid (R08178, EC 3.1.2.2). Catalysed by acyl-coenzyme A thioesterase 1/2/4: acot20; acyl-coenzyme A thioesterase 7: acot7.
Oleoyl-CoA => (6Z,9Z)-Octadecadienoyl-CoA. Oleoyl-CoA + 2 Ferrocytochrome b5 + Oxygen + 2 H+ <=> (6Z,9Z)-Octadecadienoyl-CoA + 2 Ferricytochrome b5 + 2 H2O (R12167, EC 1.14.19.3). Catalysed by acyl-CoA 6-desaturase (Delta-6 desaturase): fads2.
Stearoyl-CoA => Octadecanoic acid. Stearoyl-CoA + H2O <=> CoA + Octadecanoic acid (R08174, EC 3.1.2.2). Catalysed by acyl-coenzyme A thioesterase 1/2/4: acot20; acyl-coenzyme A thioesterase 7: acot7.
Eicosanoyl-CoA => Icosanoic acid. Eicosanoyl-CoA + H2O <=> CoA + Icosanoic acid (R08175, EC 3.1.2.2). Catalysed by acyl-coenzyme A thioesterase 1/2/4: acot20.
(9Z,12Z,15Z,18Z,21Z)-Tetracosapentaenoyl-CoA => (6Z,9Z,12Z,15Z,18Z,21Z)-Tetracosahexaenoyl-CoA. (9Z,12Z,15Z,18Z,21Z)-Tetracosapentaenoyl-CoA + 2 Ferrocytochrome b5 + Oxygen + 2 H+ <=> (6Z,9Z,12Z,15Z,18Z,21Z)-Tetracosahexaenoyl-CoA + 2 Ferricytochrome b5 + 2 H2O (R11110, EC 1.14.19.3). Catalysed by acyl-CoA 6-desaturase (Delta-6 desaturase): fads2.
(9Z,12Z,15Z,18Z)-Tetracosatetraenoyl-CoA => (6Z,9Z,12Z,15Z,18Z)-Tetracosapentaenoyl-CoA. (9Z,12Z,15Z,18Z)-Tetracosatetraenoyl-CoA + 2 Ferrocytochrome b5 + Oxygen + 2 H+ <=> (6Z,9Z,12Z,15Z,18Z)-Tetracosapentaenoyl-CoA + 2 Ferricytochrome b5 + 2 H2O (R11111, EC 1.14.19.3). Catalysed by acyl-CoA 6-desaturase (Delta-6 desaturase): fads2.
Icosenoyl-CoA => (8Z,11Z)-Icosadienoyl-CoA. Icosenoyl-CoA + 2 Ferrocytochrome b5 + Oxygen + 2 H+ <=> (8Z,11Z)-Icosadienoyl-CoA + 2 Ferricytochrome b5 + 2 H2O (R12168, EC 1.14.19.3). Catalysed by acyl-CoA 6-desaturase (Delta-6 desaturase): fads2.
(11Z,14Z,17Z)-Icosatrienoyl-CoA => (8Z,11Z,14Z,17Z)-Icosatetraenoyl-CoA. (11Z,14Z,17Z)-Icosatrienoyl-CoA + 2 Ferrocytochrome b5 + Oxygen + 2 H+ <=> (8Z,11Z,14Z,17Z)-Icosatetraenoyl-CoA + 2 Ferricytochrome b5 + 2 H2O (R12170, EC 1.14.19.3). Catalysed by acyl-CoA 6-desaturase (Delta-6 desaturase): fads2.
(5Z,8Z,11Z,14Z,17Z)-Icosapentaenoyl-CoA => (5Z,8Z,11Z,14Z,17Z)-Icosapentaenoic acid. (5Z,8Z,11Z,14Z,17Z)-Icosapentaenoyl-CoA + H2O <=> CoA + (5Z,8Z,11Z,14Z,17Z)-Icosapentaenoic acid (R08179, EC 3.1.2.2). Catalysed by acyl-coenzyme A thioesterase 1/2/4: acot20.
(11Z,14Z)-Icosadienoyl-CoA => 8,11,14-Eicosatrienoyl-CoA. (11Z,14Z)-Icosadienoyl-CoA + 2 Ferrocytochrome b5 + Oxygen + 2 H+ <=> 8,11,14-Eicosatrienoyl-CoA + 2 Ferricytochrome b5 + 2 H2O (R12171, EC 1.14.19.3). Catalysed by acyl-CoA 6-desaturase (Delta-6 desaturase): fads2.
8,11,14-Eicosatrienoyl-CoA => Dihomo-gamma-linolenate. 8,11,14-Eicosatrienoyl-CoA + H2O <=> CoA + Dihomo-gamma-linolenate (R08182, EC 3.1.2.2). Catalysed by acyl-coenzyme A thioesterase 1/2/4: acot20.
Arachidonyl-CoA => Arachidonate. Arachidonyl-CoA + H2O <=> CoA + Arachidonate (R08183, EC 3.1.2.2). Catalysed by acyl-coenzyme A thioesterase 1/2/4: acot20.
Palmitoyl-CoA => Sapienoyl-CoA. Palmitoyl-CoA + 2 Ferrocytochrome b5 + Oxygen + 2 H+ <=> Sapienoyl-CoA + 2 Ferricytochrome b5 + 2 H2O (R12172, EC 1.14.19.3). Catalysed by acyl-CoA 6-desaturase (Delta-6 desaturase): fads2.
Palmitoyl-CoA => Palmitoleoyl-CoA. Palmitoyl-CoA + 2 Ferrocytochrome b5 + Oxygen + 2 H+ <=> Palmitoleoyl-CoA + 2 Ferricytochrome b5 + 2 H2O (R12173, EC 1.14.19.1). Catalysed by stearoyl-CoA desaturase (Delta-9 desaturase): scdb, scd.

## Other genes on the map
elovl2 (130546814): elongation of very long chain fatty acids protein 2 [K10205; EC 2.3.1.199]
elovl5 (130559448): elongation of very long chain fatty acids protein 5 [K10244; EC 2.3.1.199]
elovl1a (130554784): elongation of very long chain fatty acids protein 1a [K10247; EC 2.3.1.199]
elovl1b (130570992): elongation of very long chain fatty acids protein 1b [K10247; EC 2.3.1.199]
elovl4a (130558663): elongation of very long chain fatty acids protein 4a [K10249; EC 2.3.1.199]
elovl8b (130568471): ELOVL fatty acid elongase 8b [K10249; EC 2.3.1.199]
elovl4b (130571924): elongation of very long chain fatty acids protein 4b [K10249; EC 2.3.1.199]
elovl7b (130546494): elongation of very long chain fatty acids protein 7 isoform X1 [K10250; EC 2.3.1.199]
elovl7a (130568543): elongation of very long chain fatty acids protein 7a [K10250; EC 2.3.1.199]

## Modules complete in this genome
Fatty acid elongation in endoplasmic reticulum (M00415)
beta-Oxidation, peroxisome, VLCFA (M00861)
